Thiamine metabolism in Christensenella massiliensis Marseille P2438
Subsystem of AGORA2 Christensenella massiliensis Marseille P2438, a genome-scale metabolic model of Christensenella massiliensis Marseille P2438, version 2.01. It holds 7 reactions and 9 genes.

- 5-amino-1-(5-phospho-D-ribosyl)imidazole + H2O -> 4-Amino-5-hydroxymethyl-2-methylpyrimidine + glycolaldehyde + 0.5 O2 + phosphate in the cytosol. 4-amino-5-hydroxymethyl-2-methylpyrimidine synthetase, encoded by BN6468_RS06590.
- 4-Amino-5-hydroxymethyl-2-methylpyrimidine + ATP -> 4-Amino-2-methyl-5-phosphomethylpyrimidine + ADP + H+ in the cytosol. hydroxymethylpyrimidine kinase (ATP) (EC 2.7.1.49), encoded by BN6468_RS06585.
- 4-Amino-2-methyl-5-phosphomethylpyrimidine + ATP -> 2-Methyl-4-amino-5-hydroxymethylpyrimidine diphosphate + ADP in the cytosol. phosphomethylpyrimidine kinase (EC 2.7.4.7), encoded by BN6468_RS06585.
- 2-Methyl-4-amino-5-hydroxymethylpyrimidine diphosphate + 4-Methyl-5-(2-phosphoethyl)-thiazole + H+ -> Diphosphate + Thiamin monophosphate in the cytosol. thiamine-phosphate diphosphorylase (EC 2.5.1.3), encoded by BN6468_RS06580.
- 5-amino-1-(5-phospho-D-ribosyl)imidazole + H2O + NAD+ -> 4-Amino-2-methyl-5-phosphomethylpyrimidine + 2 Formate + 3 H+ + NADH in the cytosol. 4-amino-2-methyl-5-phosphomethylpyrimidine synthetase, no gene assigned.
- ATP + L-cysteine + 1-deoxy-D-xylulose 5-phosphate + L-tyrosine -> 4-Hydroxy-benzyl alcohol + 4-Methyl-5-(2-phosphoethyl)-thiazole + L-alanine + AMP + CO2 + H2O + H+ + Diphosphate in the cytosol. thiazole phosphate synthesis, encoded by BN6468_RS06565 and (BN6468_RS07435 or BN6468_RS11990) and unknown gene and BN6468_RS06555 and BN6468_RS06560 and unknown gene.
- ATP + Thiamin -> AMP + H+ + Thiamine diphosphate in the cytosol. Thiamin Pyrophosphokinase (Ec 2.7.6.2), encoded by BN6468_RS10565.